Glutamate metabolism in Saccharomonospora xinjiangensis XJ 54
Subsystem of EMBL GEMs Saccharomonospora xinjiangensis XJ 54, a genome-scale metabolic model of Saccharomonospora xinjiangensis XJ 54. It holds 4 reactions and 6 genes.
The model file names no subsystems; reactions are grouped by the subsystem or pathway that their identifiers have in BiGG, VMH, KEGG or MetaCyc, so a group may be only a fragment of its pathway.

- L-Glutamate + H+ -> 4-Aminobutanoate + CO2 in the cytosol. Glutamate Decarboxylase (EC 4.1.1.15), encoded by WP_006239213.1.
- L-Glutamate + H2O + Nicotinamide adenine dinucleotide -> 2-Oxoglutarate + H+ + Nicotinamide adenine dinucleotide - reduced + Ammonium in the cytosol. Glutamate dehydrogenase  NAD (EC 1.4.1.4), encoded by WP_006237144.1 or WP_006240399.1.
- L-Glutamate + H2O + Nicotinamide adenine dinucleotide phosphate <-> 2-Oxoglutarate + H+ + Nicotinamide adenine dinucleotide phosphate - reduced + Ammonium in the cytosol. Glutamate dehydrogenase (NADP) (EC 1.4.1.4), encoded by WP_006239209.1 or WP_006240399.1.
- 2-Oxoglutarate + L-Glutamine + H+ + Nicotinamide adenine dinucleotide phosphate - reduced -> 2 L-Glutamate + Nicotinamide adenine dinucleotide phosphate in the cytosol. Glutamate synthase (NADPH) (EC 1.4.1.13), encoded by WP_006237508.1 and WP_085978649.1.

Genes: WP_006239213.1, WP_006237144.1, WP_006240399.1, WP_006239209.1, WP_006237508.1, WP_085978649.1